Glyoxylate cycle in Allostigmatella aurantiaca DW4/3-1

Class: Carbohydrate metabolism. Proteins placed by automatic annotation (unreviewed entries).

Sub-pathway: (S)-malate from isocitrate
Step 2 of 2: malate synthase (EC 2.3.3.9). Genes: mls (STAUR_7196, Q095Y0)
  glyoxylate + acetyl-CoA + H2O = (S)-malate + CoA + H(+) [RHEA:18181]
